Malonyl-CoA biosynthesis in Stenotrophomonas humi

Class: Lipid metabolism. Proteins placed by automatic annotation (unreviewed entries).

Sub-pathway: malonyl-CoA from acetyl-CoA
Step 1 of 1: biotin carboxylase (EC 6.3.4.14). Genes: ABB26_00040 (A0A0R0CL45)
  N(6)-biotinyl-L-lysyl-[protein] + hydrogencarbonate + ATP = N(6)-carboxybiotinyl-L-lysyl-[protein] + ADP + phosphate + H(+) [RHEA:13501]
Step 1 of 1: acetyl-CoA carboxytransferase (EC 2.1.3.15). Genes: accA (ABB26_13585, A0A0R0BZ76), accD (ABB26_10420, A0A0R0CF95)
  N(6)-carboxybiotinyl-L-lysyl-[protein] + acetyl-CoA = N(6)-biotinyl-L-lysyl-[protein] + malonyl-CoA [RHEA:54728]
